Coenzyme metabolism > iron-sulfur cluster assembly machinery > mitochondrial ISC system > transfer phase > scaffold protein (ISC-A)
Olea europaea, MapMan bin assignment (PLAZA 5.0)

Identifier: 7.11.2.2.1
Parent bin: Coenzyme metabolism > iron-sulfur cluster assembly machinery > mitochondrial ISC system > transfer phase

Genes assigned to this bin (3):
- Oeu024811.2
- Oeu026593.1
- Oeu054399.2
